Protein homeostasis > proteolysis > metallopeptidase activities > FtsH endopeptidase activities > FtsH plastidial protease complexes > component FtsH7/9
Glycine max, MapMan bin assignment (MapMan store resource 533)

Identifier: 19.4.5.8.2.2
Parent bin: Protein homeostasis > proteolysis > metallopeptidase activities > FtsH endopeptidase activities > FtsH plastidial protease complexes

Genes assigned to this bin (4):
LOC100787279, LOC100784181, glyma.u026800, LOC100800195
